Gut microbiome atlas model msp_0997: Cyanoamino acid metabolism
Organism: unclassified Prevotella (metagenomic species pangenome msp_0997)
3 reactions.
The model file names no subsystems; reactions are grouped by the subsystem or pathway that their identifiers have in BiGG, VMH, KEGG or MetaCyc, so a group may be only a fragment of its pathway.

1. Formamide amidohydrolase (rxn00374), EC 3.5.1.49
   H2O + Formamide -> NH3 + Formate  (cytosol)

2. amygdalin beta-glucosidase (rxn02139), EC 3.2.1.117
   H2O + (R)-Amygdalin -> D-Glucose + (R)-Prunasin  (cytosol)

3. (R)-Prunasin beta-D-glucohydrolase (rxn01860), EC 3.2.1.118
   H2O + (R)-Prunasin -> D-Glucose + Mandelonitrile  (cytosol)